Phenylalanine, tyrosine and tryptophan biosynthesis - Janthinobacterium aestuarii
KEGG pathway jae00400
Organism: Janthinobacterium aestuarii (Prokaryotes > Bacteria > Betaproteobacteria > Janthinobacterium)
Genes are placed on KEGG's reference pathway by orthology. The organism may not use every step.
Only part of this genome's gene assignments is listed here.
Class: Metabolism > Amino acid metabolism

## Shikimate pathway, phosphoenolpyruvate + erythrose-4P => chorismate (module M00022, complete in this genome)
1. Phosphoenolpyruvate + D-Erythrose 4-phosphate => 2-Dehydro-3-deoxy-D-arabino-heptonate 7-phosphate. Phosphoenolpyruvate + D-Erythrose 4-phosphate + H2O <=> 2-Dehydro-3-deoxy-D-arabino-heptonate 7-phosphate + Orthophosphate (R01826, EC 2.5.1.54). Catalysed by 3-deoxy-7-phosphoheptulonate synthase: aroG (OPV09_06875).
2. 2-Dehydro-3-deoxy-D-arabino-heptonate 7-phosphate => 3-Dehydroquinate. 2-Dehydro-3-deoxy-D-arabino-heptonate 7-phosphate <=> 3-Dehydroquinate + Orthophosphate (R03083, EC 4.2.3.4). Catalysed by shikimate kinase / 3-dehydroquinate synthase: aroKB (OPV09_03685).
3. 3-Dehydroquinate <=> 3-Dehydroshikimate. 3-Dehydroquinate <=> 3-Dehydroshikimate + H2O (R03084, EC 4.2.1.10). Catalysed by 3-dehydroquinate dehydratase II: aroQ (OPV09_25770).
4. 3-Dehydroshikimate <=> Shikimate. Shikimate + NADP+ <=> 3-Dehydroshikimate + NADPH + H+ (R02413, EC 1.1.1.25). Catalysed by shikimate dehydrogenase: aroE (OPV09_25730).
5. Shikimate => Shikimate 3-phosphate. ATP + Shikimate <=> ADP + Shikimate 3-phosphate (R02412, EC 2.7.1.71). Catalysed by shikimate kinase / 3-dehydroquinate synthase: aroKB.
6. Shikimate 3-phosphate <=> 5-O-(1-Carboxyvinyl)-3-phosphoshikimate. Phosphoenolpyruvate + Shikimate 3-phosphate <=> Orthophosphate + 5-O-(1-Carboxyvinyl)-3-phosphoshikimate (R03460, EC 2.5.1.19). Catalysed by 3-phosphoshikimate 1-carboxyvinyltransferase: aroA (OPV09_08015).
7. 5-O-(1-Carboxyvinyl)-3-phosphoshikimate => Chorismate. 5-O-(1-Carboxyvinyl)-3-phosphoshikimate <=> Chorismate + Orthophosphate (R01714, EC 4.2.3.5). Catalysed by chorismate synthase: aroC (OPV09_17845).

## Tryptophan biosynthesis, chorismate => tryptophan (module M00023, complete in this genome)
1. Chorismate => Anthranilate. Chorismate + Ammonia <=> Anthranilate + Pyruvate + H2O (R00985, EC 4.1.3.27). Catalysed by anthranilate synthase component I: trpE (OPV09_04750); anthranilate synthase component II: OPV09_04745. Alternatively: Chorismate + L-Glutamine <=> Anthranilate + Pyruvate + L-Glutamate (R00986, EC 4.1.3.27). Catalysed by anthranilate synthase component I: trpE; anthranilate synthase component II: OPV09_04745.
2. Anthranilate <=> N-(5-Phospho-D-ribosyl)anthranilate. Reaction R01073.
3. N-(5-Phospho-D-ribosyl)anthranilate <=> 1-(2-Carboxyphenylamino)-1-deoxy-D-ribulose 5-phosphate. Reaction R03509.
4. 1-(2-Carboxyphenylamino)-1-deoxy-D-ribulose 5-phosphate <=> Indoleglycerol phosphate. Reaction R03508.
5. Indoleglycerol phosphate <=> L-Tryptophan. L-Serine + Indoleglycerol phosphate <=> L-Tryptophan + D-Glyceraldehyde 3-phosphate + H2O (R02722, EC 4.2.1.20). Catalysed by tryptophan synthase alpha chain: trpA (OPV09_22525).

## Phenylalanine biosynthesis, chorismate => phenylpyruvate => phenylalanine (module M00024, complete in this genome)
1. Chorismate <=> Prephenate (R01715, EC 5.4.99.5). Catalysed by chorismate mutase / prephenate dehydratase: pheA (OPV09_08000).
2. Prephenate => Phenylpyruvate. Prephenate <=> Phenylpyruvate + H2O + CO2 (R01373, EC 4.2.1.51). Catalysed by chorismate mutase / prephenate dehydratase: pheA.
3. Phenylpyruvate <=> L-Phenylalanine. L-Phenylalanine + 2-Oxoglutarate <=> Phenylpyruvate + L-Glutamate (R00694, EC 2.6.1.9). Catalysed by histidinol-phosphate aminotransferase: hisC (OPV09_00535), hisC (OPV09_08005), hisC (OPV09_10340).

## Further reactions
  3-(4-Hydroxyphenyl)pyruvate <=> L-Tyrosine. L-Tyrosine + 2-Oxoglutarate <=> 3-(4-Hydroxyphenyl)pyruvate + L-Glutamate (R00734, EC 2.6.1.9). Catalysed by histidinol-phosphate aminotransferase: hisC.
  L-Arogenate => L-Phenylalanine. L-Arogenate <=> L-Phenylalanine + H2O + CO2 (R00691, EC 4.2.1.51). Catalysed by chorismate mutase / prephenate dehydratase: pheA.
  Indoleglycerol phosphate <=> Indole. Indoleglycerol phosphate <=> Indole + D-Glyceraldehyde 3-phosphate (R02340, EC 4.2.1.20). Catalysed by tryptophan synthase alpha chain: trpA.
  Indole => L-Tryptophan. L-Serine + Indole <=> L-Tryptophan + H2O (R00674, EC 4.2.1.20). Catalysed by tryptophan synthase alpha chain: trpA.

## Modules complete in this genome
  Shikimate pathway, phosphoenolpyruvate + erythrose-4P => chorismate (M00022)
  Tryptophan biosynthesis, chorismate => tryptophan (M00023)
  Phenylalanine biosynthesis, chorismate => phenylpyruvate => phenylalanine (M00024)
  Tyrosine biosynthesis, chorismate => HPP => tyrosine (M00025)
